# Naphthalene degradation - Leifsonia xyli subsp. xyli CTCB07
KEGG pathway lxx00626
Organism: Leifsonia xyli subsp. xyli CTCB07 (Prokaryotes > Bacteria > Actinomycetota > Leifsonia)
The steps and any description are KEGG's general ones. This genome's genes are matched to them by orthology.
Class: Metabolism > Xenobiotics biodegradation and metabolism

[Reactions]
  1-Hydroxymethylnaphthalene => 1-Naphthaldehyde. 1-Hydroxymethylnaphthalene + NAD+ <=> 1-Naphthaldehyde + NADH + H+ (R06917, EC 1.1.1.1). Catalysed by alcohol dehydrogenase, propanol-preferring: adh (Lxx22610).
  (2-Naphthyl)methanol => 2-Naphthaldehyde. (2-Naphthyl)methanol + NAD+ <=> 2-Naphthaldehyde + NADH + H+ (R06927, EC 1.1.1.1). Catalysed by alcohol dehydrogenase, propanol-preferring: adh.
